Organism: Coffea canephora. Proteins placed by automatic annotation (unreviewed entries).

Other members. Genes: GSCOC_T00023216001 (A0A068UDV6), GSCOC_T00028880001 (A0A068ULR8), GSCOC_T00030389001 (A0A068UNS2), GSCOC_T00033141001 (A0A068URE6)

Pathway: polypeptide chain elongation (protein biosynthesis) in Coffea canephora.
